L-kynurenine degradation in Litoreibacter janthinus

Class: Amino-acid degradation. Proteins placed by automatic annotation (unreviewed entries).

Sub-pathway: L-alanine and anthranilate from L-kynurenine
Step 1 of 1: kynureninase (EC 3.7.1.3). Genes: kynU (SAMN04488002_3115, A0A1I6HL41)
  3-hydroxy-L-kynurenine + H2O = 3-hydroxyanthranilate + L-alanine + H(+) [RHEA:25143]
  L-kynurenine + H2O = anthranilate + L-alanine + H(+) [RHEA:16813]
